Methylglyoxal degradation in Hyphomonas pacifica

Class: Secondary metabolite metabolism. Proteins placed by automatic annotation (unreviewed entries).

Sub-pathway: (R)-lactate from methylglyoxal
Step 2 of 2: hydroxyacylglutathione hydrolase (EC 3.1.2.6). Genes: gloB (HY3_08155, A0A062TZM2)
  an S-(2-hydroxyacyl)glutathione + H2O = a 2-hydroxy carboxylate + glutathione + H(+) [RHEA:21864]
